Organism: Solanum lycopersicum

Ligands in cell-cell communication lists:
- LOC104645933: listed by PlantPhoneDB; from orthologs

Receptor: SlpCLV1